A KEGG organism pathway
Organism: Kribbella flavida (Prokaryotes > Bacteria > Actinomycetota > Kribbella)
Derived from the reference map by orthology, which does not show that the pathway is active here.

## Reactions
  Dolichyl phosphate D-mannose + [Protein]-L-serine <=> Dolichyl phosphate + G13027 (R07620, EC 2.4.1.109). Catalysed by dolichyl-phosphate-mannose-protein mannosyltransferase: Kfla_5735.

This pathway is Other types of O-glycan biosynthesis - Kribbella flavida.
KEGG pathway kfl00514
Class: Metabolism > Glycan biosynthesis and metabolism
